Organism: Neobacillus bataviensis LMG 21833. Proteins placed by automatic annotation (unreviewed entries).

Member: ribonucleoside-diphosphate reductase (EC 1.17.4.1). Genes: nrdF (BABA_21586, K6C2A4), BABA_13065 (K6D3T0), BABA_21591 (K6DWP3)
  a 2'-deoxyribonucleoside 5'-diphosphate + [thioredoxin]-disulfide + H2O = a ribonucleoside 5'-diphosphate + [thioredoxin]-dithiol [RHEA:23252]

Pathway: DNA replication (genetic information processing) in Neobacillus bataviensis LMG 21833.
